A KEGG organism pathway
Organism: Methanofollis formosanus (Prokaryotes > Archaea > Methanobacteriota > Methanofollis)
Projected from a reference pathway through KEGG orthologs, so not all of it need apply to this organism.
Only part of this genome's gene assignments is listed here.

[Reaction sequence 1 (genes listed for only part of it)]
Step 1: 2-Oxoglutarate + Enzyme N6-(lipoyl)lysine => [Dihydrolipoyllysine-residue succinyltransferase] S-succinyldihydrolipoyllysine. Reaction R00621 then R03316 or R01700.
Step 2: [Dihydrolipoyllysine-residue succinyltransferase] S-succinyldihydrolipoyllysine <=> Succinyl-CoA + Enzyme N6-(dihydrolipoyl)lysine. Reaction R02570.
Step 3: Enzyme N6-(dihydrolipoyl)lysine <=> Enzyme N6-(lipoyl)lysine. Enzyme N6-(dihydrolipoyl)lysine + NAD+ <=> Enzyme N6-(lipoyl)lysine + NADH + H+ (R07618, EC 1.8.1.4). Catalysed by dihydrolipoyl dehydrogenase: E2N92_09335.
Alternative to steps 1-2: 2-Oxoglutarate <=> Succinyl-CoA. 2 Reduced ferredoxin + Succinyl-CoA + CO2 + 2 H+ <=> 2 Oxidized ferredoxin + 2-Oxoglutarate + CoA (R01197, EC 1.2.7.11, 1.2.7.3). Catalysed by 2-oxoglutarate/2-oxoacid ferredoxin oxidoreductase subunit alpha: E2N92_04660, E2N92_12000; 2-oxoglutarate/2-oxoacid ferredoxin oxidoreductase subunit beta: E2N92_04665, E2N92_11995; 2-oxoglutarate ferredoxin oxidoreductase subunit delta: E2N92_12005; 2-oxoglutarate ferredoxin oxidoreductase subunit gamma: E2N92_11990.
Step 4: Succinyl-CoA <=> Succinate. ATP + Succinate + CoA <=> ADP + Orthophosphate + Succinyl-CoA (R00405, EC 6.2.1.5). Catalysed by succinyl-CoA synthetase alpha subunit: sucD (E2N92_11980); succinyl-CoA synthetase beta subunit: sucC (E2N92_11985).
Step 5: Succinate <=> Fumarate. Quinone + Succinate <=> Hydroquinone + Fumarate (R02164, EC 1.3.5.1). Catalysed by succinate dehydrogenase flavoprotein subunit: E2N92_02335; succinate dehydrogenase iron-sulfur subunit: E2N92_02330.
Step 6: Fumarate <=> (S)-Malate. (S)-Malate <=> Fumarate + H2O (R01082, EC 4.2.1.2). Catalysed by fumarate hydratase subunit alpha: E2N92_12015; fumarate hydratase subunit beta: E2N92_12010.
Step 7: (S)-Malate <=> Oxaloacetate. (S)-Malate + NAD+ <=> Oxaloacetate + NADH + H+ (R00342, EC 1.1.1.37). Catalysed by malate dehydrogenase: E2N92_08225, E2N92_11725.

[Further reactions]
Pyruvate <=> Acetyl-CoA. 2 Reduced ferredoxin + Acetyl-CoA + CO2 + 2 H+ <=> 2 Oxidized ferredoxin + Pyruvate + CoA (R01196, EC 1.2.7.1, 1.2.7.11). Catalysed by pyruvate ferredoxin oxidoreductase alpha subunit: porA (E2N92_07465), porA (E2N92_11120); pyruvate ferredoxin oxidoreductase beta subunit: E2N92_07460, E2N92_11125; pyruvate ferredoxin oxidoreductase delta subunit: E2N92_07475, E2N92_11115; pyruvate ferredoxin oxidoreductase gamma subunit: E2N92_11110; 2-oxoglutarate/2-oxoacid ferredoxin oxidoreductase subunit alpha: E2N92_04660, E2N92_12000; 2-oxoglutarate/2-oxoacid ferredoxin oxidoreductase subunit beta: E2N92_04665, E2N92_11995; 2-oxoisovalerate/pyruvate ferredoxin oxidoreductase gamma subunit: E2N92_07470.
Pyruvate => Oxaloacetate. ATP + Pyruvate + HCO3- <=> ADP + Orthophosphate + Oxaloacetate (R00344, EC 6.4.1.1). Catalysed by pyruvate carboxylase subunit A: E2N92_01745; pyruvate carboxylase subunit B: oadA (E2N92_01750).

Name of this pathway: Citrate cycle (TCA cycle) - Methanofollis formosanus
KEGG pathway mfk00020
Class: Metabolism > Carbohydrate metabolism

[Modules complete in this genome]
Pyruvate oxidation, pyruvate => acetyl-CoA (M00307)
